Organism: Physcomitrium patens
Source: MapMan bin assignment (PLAZA 5.0)

Genes assigned to this bin (2):
- LOC112286251 (transcription initiation factor IIA subunit 2)
- LOC112292138 (transcription initiation factor IIA subunit 2)

MapMan bin: RNA biosynthesis > RNA polymerase II-dependent transcription > transcription initiation > TFIIa basal transcription factor heterodimer > small subunit
Identifier: 15.3.3.1.2
Parent bin: RNA biosynthesis > RNA polymerase II-dependent transcription > transcription initiation > TFIIa basal transcription factor heterodimer
